16S rRNA modification in Mycoplasmopsis pulmonis NCTC10139

Genome GCF_900660575.1 (Mycoplasmota); 8 of 16 orthologous groups present.

- RsmA, 16S rRNA A1518 and A1519 N6-dimethyltransferase RsmA/KsgA/DIM1 (COG0030; EC 2.1.1.182): EXC36_RS00075 (WP_010924819.1, 252 aa)
  adenosine(1518)/adenosine(1519) in 16S rRNA + 4 S-adenosyl-L-methionine = N(6)-dimethyladenosine(1518)/N(6)-dimethyladenosine(1519) in 16S rRNA + 4 S-adenosyl-L-homocysteine + 4 H(+)
- RsmD, 16S rRNA G966 N2-methylase RsmD (COG0742; EC 2.1.1.171): EXC36_RS03475 (WP_129690441.1, 182 aa)
  guanosine(966) in 16S rRNA + S-adenosyl-L-methionine = N(2)-methylguanosine(966) in 16S rRNA + S-adenosyl-L-homocysteine + H(+)
- RsmE, 16S rRNA U1498 N3-methylase RsmE (COG1385; EC 2.1.1.193): EXC36_RS02675 (WP_010925343.1, 223 aa)
  uridine(1498) in 16S rRNA + S-adenosyl-L-methionine = N(3)-methyluridine(1498) in 16S rRNA + S-adenosyl-L-homocysteine + H(+)
- RsmG, 16S rRNA G527 N7-methylase RsmG (COG0357; EC 2.1.1.170): EXC36_RS00505 (WP_129689988.1, 227 aa)
  guanosine(527) in 16S rRNA + S-adenosyl-L-methionine = N(7)-methylguanosine(527) in 16S rRNA + S-adenosyl-L-homocysteine
- RmsH, 16S rRNA C1402 N4-methylase RsmH (COG0275; EC 2.1.1.199): EXC36_RS02430 (WP_010925294.1, 299 aa)
  cytidine(1402) in 16S rRNA + S-adenosyl-L-methionine = N(4)-methylcytidine(1402) in 16S rRNA + S-adenosyl-L-homocysteine + H(+)
- RsmI, 16S rRNA C1402 (ribose-2'-O) methylase RsmI (COG0313; EC 2.1.1.198): EXC36_RS00255 (WP_010924858.1, 222 aa)
  cytidine(1402) in 16S rRNA + S-adenosyl-L-methionine = 2'-O-methylcytidine(1402) in 16S rRNA + S-adenosyl-L-homocysteine + H(+)
- RsuA, 16S rRNA U516 or 23S rRNA U2605 pseudouridylate synthase RsuA (COG1187; EC 5.4.99.19): EXC36_RS01600 (WP_010925141.1, 232 aa)
  uridine(516) in 16S rRNA = pseudouridine(516) in 16S rRNA
- YbeY, 16S rRNA maturation RNase YbeY (COG0319): EXC36_RS01840 (WP_223212143.1, 135 aa)
Not found in this genome: RsmB (COG0144), RsmC (COG2813), RimM (COG0806), IMP4 (COG2136), Nop10 (COG2260), Tsr3 (COG2042), GAR1 (COG3277), RlmE (COG0293)
